Organism: Leersia perrieri
Source: PlantRegMap
Method: promoter motif matches that lie in conserved elements or pass the FunTFBS conservation filter

Targets with a functional binding site (FunTFBS) (15):
LPERR01G00940, LPERR01G06110, LPERR01G28420, LPERR02G11980, LPERR04G23470, LPERR05G11300, LPERR06G22040, LPERR07G05020, LPERR08G11360, LPERR09G07060, LPERR10G13900, LPERR10G14930, LPERR11G12940, LPERR12G11160, MLO

Targets with a motif in a conserved element (52):
EPlLPEG00000000278, EPlLPEG00000000513, LPERR01G01750, LPERR01G07070, LPERR01G09290, LPERR01G10740, LPERR01G14390, LPERR01G24870, LPERR01G30740, LPERR01G33240, LPERR01G38160, LPERR01G38650, LPERR02G00940, LPERR02G02310, LPERR02G06290, LPERR02G16450, LPERR02G20400, LPERR02G23280, LPERR02G25430, LPERR02G25570, LPERR02G30950, LPERR03G00820, LPERR03G02670, LPERR03G25120, LPERR03G28610,
LPERR03G33880, LPERR04G08830, LPERR04G11760, LPERR04G13790, LPERR04G15710, LPERR04G22430, LPERR05G00490, LPERR05G01220, LPERR05G01920, LPERR05G04620, LPERR05G13670, LPERR05G23440, LPERR06G12230, LPERR07G05730, LPERR07G20510, LPERR08G05910, LPERR08G07500, LPERR08G13620, LPERR09G06220, LPERR09G06320, LPERR09G11880, LPERR09G12960, LPERR10G14750, LPERR11G10980, LPERR11G13260,
LPERR12G01560, LPERR12G04250

Regulon: LPERR07G17340 targets
